Organism: Erigeron canadensis
Source: MapMan bin assignment (PLAZA 5.0)

Genes assigned to this bin (2):
- ECA246G0747
- ECA285G0012

MapMan bin: Protein biosynthesis > ribosome biogenesis > small ribosomal subunit (SSU) > SSU processome > pre-40S ribosomal subunit nuclear assembly > MPP10 module > assembly factor (Imp3)
Identifier: 17.1.3.2.1.1.1
Parent bin: Protein biosynthesis > ribosome biogenesis > small ribosomal subunit (SSU) > SSU processome > pre-40S ribosomal subunit nuclear assembly > MPP10 module
